Organism: Nocardia mangyaensis. Proteins placed by automatic annotation (unreviewed entries).

Sub-pathway: AMP from ADP
Step 1 of 1: adenylate kinase (EC 2.7.4.3). Genes: adk (BOX37_03910, A0A1J0VML5)
  AMP + ATP = 2 ADP [RHEA:12973]

Sub-pathway: AMP from adenine
Step 1 of 1: adenine phosphoribosyltransferase (EC 2.4.2.7). Genes: apt (BOX37_19590, A0A1J0VUQ2)
  AMP + diphosphate = 5-phospho-alpha-D-ribose 1-diphosphate + adenine [RHEA:16609]

Pathway: AMP biosynthesis via salvage pathway (purine metabolism) in Nocardia mangyaensis.
